Pyruvate fermentation to lactate in Longibacter salinarum

Class: Fermentation. Proteins placed by automatic annotation (unreviewed entries).

Sub-pathway: (S)-lactate from pyruvate
Step 1 of 1: L-lactate dehydrogenase (EC 1.1.1.27). Genes: ldh (CRI94_11950, A0A2A8CVW5)
  (S)-lactate + NAD(+) = pyruvate + NADH + H(+) [RHEA:23444]
